One subsystem of EMBL GEMs Desulfococcus multivorans DSM 2059, a genome-scale metabolic model of Desulfococcus multivorans DSM 2059: 17 reactions and 24 genes.
The model file names no subsystems; reactions are grouped by the subsystem or pathway that their identifiers have in BiGG, VMH, KEGG or MetaCyc, so a group may be only a fragment of its pathway.

1. Calcium transport via ABC system, EC 3.6.3.8
   ATP [cytosol] + H2O [cytosol] + Calcium [extracellular space] → ADP [cytosol] + Calcium [cytosol] + H+ [cytosol] + Phosphate [cytosol]
   Genes: WP_020876917.1

2. Cytochrome oxidase bd (ubiquinol-8: 2 protons) (periplasm)
   2 H+ [cytosol] + 0.5 O2 [cytosol] + Ubiquinol-8 [cytosol] → H2O [cytosol] + Ubiquinone-8 [cytosol] + 2 H+ [periplasm]
   Genes: WP_020877073.1 and WP_020877074.1

3. Formate dehydrogenase (quinone-8: 2 protons), EC 1.2.2.1
   Formate [cytosol] + 3 H+ [cytosol] + Ubiquinone-8 [cytosol] → CO2 [cytosol] + Ubiquinol-8 [cytosol] + 2 H+ [extracellular space]
   Genes: WP_020876789.1

4. L-Lactate dehydrogenase (ubiquinone), EC 1.1.2.3
   L-Lactate + Ubiquinone-8 → Pyruvate + Ubiquinol-8  (cytosol)
   Genes: WP_020875182.1 or (WP_020875681.1 and WP_020875682.1 and WP_020875683.1)

5. NADH dehydrogenase (ubiquinone-8 )
   H+ + NADH + Ubiquinone-8 → NAD+ + Ubiquinol-8  (cytosol)
   Genes: WP_020877747.1

6. NADH dehydrogenase (demethylmenaquinone-8 & 0 protons)
   2-Demethylmenaquinone 8 + H+ + NADH → 2-Demethylmenaquinol 8 + NAD+  (cytosol)
   Genes: WP_020877747.1

7. NADPH Quinone Reductase (Ubiquinone-8)
   H+ + NADPH + Ubiquinone-8 → NADP+ + Ubiquinol-8  (cytosol)
   Genes: WP_020878097.1

8. NAD transhydrogenase, EC 1.6.1.3
   NAD+ + NADPH → NADH + NADP+  (cytosol)
   Genes: (WP_020876846.1 and WP_020876848.1) or (WP_020876846.1 and WP_020876847.1 and WP_020876848.1)

9. Nitrite Reductase (NADH), EC 1.7.1.4
   5 H+ + 3 NADH + Nitrite → 2 H2O + 3 NAD+ + Ammonium  (cytosol)
   Genes: WP_020878779.1

10. QRr
   H+ + NADPH + Ubiquinone → NADP+ + Ubiquinol  (cytosol)
   Genes: WP_020876721.1

11. NAD(P) transhydrogenase, EC 1.6.1.1
   NADH [cytosol] + NADP+ [cytosol] + 2 H+ [extracellular space] → 2 H+ [cytosol] + NAD+ [cytosol] + NADPH [cytosol]
   Genes: WP_020876846.1 and WP_020876848.1

12. NAD(P) transhydrogenase (periplasm), EC 1.6.1.1
   NADH [cytosol] + NADP+ [cytosol] + 2 H+ [periplasm] → 2 H+ [cytosol] + NAD+ [cytosol] + NADPH [cytosol]
   Genes: WP_020876846.1 and WP_020876848.1

13. Thioredoxin reductase (NADPH), EC 1.8.1.9
   H+ + NADPH + Oxidized thioredoxin → NADP+ + Reduced thioredoxin  (cytosol)
   Genes: WP_020875714.1 or WP_020875986.1 or WP_020876120.1 or WP_020878710.1

14. Cytochrome oxidase bd (menaquinol-8: 2 protons) (periplasm)
   2 H+ [cytosol] + Menaquinol 8 [cytosol] + 0.5 O2 [cytosol] → H2O [cytosol] + Menaquinone 8 [cytosol] + 2 H+ [periplasm]
   Genes: WP_020876494.1 and WP_020876523.1 and WP_020877055.1 and WP_020877056.1

15. L-Lactate dehydrogenase (menaquinone), EC 1.1.2.3
   L-Lactate + Menaquinone 8 → Menaquinol 8 + Pyruvate  (cytosol)
   Genes: WP_020875182.1 or (WP_020875681.1 and WP_020875682.1 and WP_020875683.1)

16. NADH dehydrogenase (menaquinone-8 & 0 protons)
   H+ + Menaquinone 8 + NADH → Menaquinol 8 + NAD+  (cytosol)
   Genes: WP_020876470.1 or WP_020877747.1

17. NADPH Quinone Reductase (Menaquinone-8)
   H+ + Menaquinone 8 + NADPH → Menaquinol 8 + NADP+  (cytosol)
   Genes: WP_020876470.1

Subsystem: Oxidative Phosphorylation